A KEGG organism pathway
Organism: Micropterus salmoides (largemouth bass) (Eukaryotes > Animals > Fishes > other Teleostei)
Projected from a reference pathway through KEGG orthologs, so not all of it need apply to this organism.

Reaction sequence 1:
Step 1: Acetyl-CoA <=> Acetoacetyl-CoA. 2 Acetyl-CoA <=> CoA + Acetoacetyl-CoA (R00238, EC 2.3.1.9). Catalysed by acetyl-CoA C-acetyltransferase: 119884720, acat1 (119895204), acat2 (119908767).
Step 2: Acetoacetyl-CoA + Acetyl-CoA => (S)-3-Hydroxy-3-methylglutaryl-CoA. (S)-3-Hydroxy-3-methylglutaryl-CoA + CoA <=> Acetyl-CoA + H2O + Acetoacetyl-CoA (R01978, EC 2.3.3.10). Catalysed by hydroxymethylglutaryl-CoA synthase: hmgcs1 (119914144).
Step 3: (S)-3-Hydroxy-3-methylglutaryl-CoA => (R)-Mevalonate. (R)-Mevalonate + CoA + 2 NADP+ <=> (S)-3-Hydroxy-3-methylglutaryl-CoA + 2 NADPH + 2 H+ (R02082, EC 1.1.1.34). Catalysed by hydroxymethylglutaryl-CoA reductase (NADPH): hmgcra (119891223), 119914994.
Step 4: (R)-Mevalonate => (R)-5-Phosphomevalonate. ATP + (R)-Mevalonate <=> ADP + (R)-5-Phosphomevalonate (R02245, EC 2.7.1.36). Catalysed by mevalonate kinase: mvk (119892310).
Step 5: (R)-5-Phosphomevalonate => (R)-5-Diphosphomevalonate. ATP + (R)-5-Phosphomevalonate <=> ADP + (R)-5-Diphosphomevalonate (R03245, EC 2.7.4.2). Catalysed by phosphomevalonate kinase: 119884271, 119892987.
Step 6: (R)-5-Diphosphomevalonate => Isopentenyl diphosphate. ATP + (R)-5-Diphosphomevalonate <=> ADP + Orthophosphate + Isopentenyl diphosphate + CO2 (R01121, EC 4.1.1.33). Catalysed by diphosphomevalonate decarboxylase: mvda (119891033).
Step 7: Isopentenyl diphosphate <=> Dimethylallyl diphosphate (R01123, EC 5.3.3.2). Catalysed by isopentenyl-diphosphate Delta-isomerase: idi1 (119906858).

Reaction sequence 2:
Step 1: Dimethylallyl diphosphate + Isopentenyl diphosphate => Geranyl diphosphate. Dimethylallyl diphosphate + Isopentenyl diphosphate <=> Diphosphate + Geranyl diphosphate (R01658, EC 2.5.1.1). Catalysed by farnesyl diphosphate synthase: fdps (119897570); geranylgeranyl diphosphate synthase, type III: 119881840, ggps1 (119917141).
Step 2: Geranyl diphosphate + Isopentenyl diphosphate => trans,trans-Farnesyl diphosphate. Geranyl diphosphate + Isopentenyl diphosphate <=> Diphosphate + trans,trans-Farnesyl diphosphate (R02003, EC 2.5.1.10). Catalysed by farnesyl diphosphate synthase: fdps; geranylgeranyl diphosphate synthase, type III: 119881840, ggps1.
Step 3: trans,trans-Farnesyl diphosphate + Isopentenyl diphosphate => Geranylgeranyl diphosphate. trans,trans-Farnesyl diphosphate + Isopentenyl diphosphate <=> Diphosphate + Geranylgeranyl diphosphate (R02061, EC 2.5.1.29). Catalysed by geranylgeranyl diphosphate synthase, type III: 119881840, ggps1.

Further reactions:
  trans,trans-Farnesyl diphosphate => ditrans,polycis-Polyprenyl diphosphate. trans,trans-Farnesyl diphosphate + n Isopentenyl diphosphate <=> ditrans,polycis-Polyprenyl diphosphate + n Diphosphate (R05556, EC 2.5.1.87). Catalysed by ditrans,polycis-polyprenyl diphosphate synthase: dhdds (119897246); dehydrodolichyl diphosphate syntase complex subunit NUS1: nus1 (119908841).
  trans,trans-Farnesyl diphosphate => all-trans-Decaprenyl diphosphate. trans,trans-Farnesyl diphosphate + 7 Isopentenyl diphosphate <=> all-trans-Decaprenyl diphosphate + 7 Diphosphate (R09249, EC 2.5.1.91). Catalysed by decaprenyl-diphosphate synthase subunit 1: pdss1 (119912293); decaprenyl-diphosphate synthase subunit 2: pdss2 (119909927).
  trans,trans-Farnesyl diphosphate => S-Farnesyl protein. trans,trans-Farnesyl diphosphate + Protein-cysteine <=> S-Farnesyl protein + Diphosphate (R09844, EC 2.5.1.58). Catalysed by protein farnesyltransferase subunit beta: fntb (119908497); protein farnesyltransferase/geranylgeranyltransferase type-1 subunit alpha: fnta (119889073).
  S-Farnesyl protein => Protein C-terminal S-farnesyl-L-cysteine. S-Farnesyl protein + H2O <=> Protein C-terminal S-farnesyl-L-cysteine + Peptide (R09845, EC 3.4.24.84). Catalysed by STE24 endopeptidase: zmpste24 (119910387); intramembrane prenyl-peptidase: 119896136, rce1a (119912263).
  Protein C-terminal S-farnesyl-L-cysteine => Protein C-terminal S-farnesyl-L-cysteine methyl ester. S-Adenosyl-L-methionine + Protein C-terminal S-farnesyl-L-cysteine <=> S-Adenosyl-L-homocysteine + Protein C-terminal S-farnesyl-L-cysteine methyl ester (R04496, EC 2.1.1.100). Catalysed by protein-S-isoprenylcysteine O-methyltransferase: icmt (119904980).
  Farnesylcysteine => 2-trans,6-trans-Farnesal. Farnesylcysteine + Oxygen + H2O <=> 2-trans,6-trans-Farnesal + L-Cysteine + Hydrogen peroxide (R09562, EC 1.8.3.5, 1.8.3.6). Catalysed by prenylcysteine oxidase / farnesylcysteine lyase: 119894904, pcyox1 (119918692).

Name of this pathway: Terpenoid backbone biosynthesis - Micropterus salmoides (largemouth bass)
KEGG pathway msam00900
Class: Metabolism > Metabolism of terpenoids and polyketides

Modules complete in this genome:
  C10-C20 isoprenoid biosynthesis, non-plant eukaryotes (M00367)
  C5 isoprenoid biosynthesis, mevalonate pathway (M00095)
